Organism: Vibrio azureus NBRC 104587. Proteins placed by automatic annotation (unreviewed entries).

Sub-pathway: CMP-3-deoxy-D-manno-octulosonate from 3-deoxy-D-manno-octulosonate and CTP
Step 1 of 1: 3-deoxy-manno-octulosonate cytidylyltransferase (EC 2.7.7.38). Genes: kdsB (VAZ01S_016_00550, U3AM78), kdsB (VAZ01S_021_00140, U3C9Y0)
  3-deoxy-alpha-D-manno-oct-2-ulosonate + CTP = CMP-3-deoxy-beta-D-manno-octulosonate + diphosphate [RHEA:23448]

Pathway: CMP-3-deoxy-D-manno-octulosonate biosynthesis (nucleotide-sugar biosynthesis) in Vibrio azureus NBRC 104587.
